Riboflavin biosynthesis in Dyella monticola

Class: Cofactor biosynthesis. Proteins placed by automatic annotation (unreviewed entries).

Sub-pathway: 2-hydroxy-3-oxobutyl phosphate from D-ribulose 5-phosphate
Step 1 of 1: 3,4-dihydroxy-2-butanone-4-phosphate synthase (EC 4.1.99.12). Genes: ribB (DWU98_07705, A0A370X3Z1)
  D-ribulose 5-phosphate = (2S)-2-hydroxy-3-oxobutyl phosphate + formate + H(+) [RHEA:18457]

Sub-pathway: 5-amino-6-(D-ribitylamino)uracil from GTP
Step 2 of 4: diaminohydroxyphosphoribosylaminopyrimidine deaminase (EC 3.5.4.26); 5-amino-6-(5-phosphoribosylamino)uracil reductase (EC 1.1.1.193). Genes: ribD (DWU98_07695, A0A370X4G0)
  2,5-diamino-6-hydroxy-4-(5-phosphoribosylamino)-pyrimidine + H2O + H(+) = 5-amino-6-(5-phospho-D-ribosylamino)uracil + NH4(+) [RHEA:21868]
  5-amino-6-(5-phospho-D-ribitylamino)uracil + NADP(+) = 5-amino-6-(5-phospho-D-ribosylamino)uracil + NADPH + H(+) [RHEA:17845]

Sub-pathway: riboflavin from 2-hydroxy-3-oxobutyl phosphate and 5-amino-6-(D-ribitylamino)uracil
Step 1 of 2: 6,7-dimethyl-8-ribityllumazine synthase (EC 2.5.1.78). Genes: ribH (DWU98_07720, A0A370X417)
  (2S)-2-hydroxy-3-oxobutyl phosphate + 5-amino-6-(D-ribitylamino)uracil = 6,7-dimethyl-8-(1-D-ribityl)lumazine + phosphate + 2 H2O + H(+) [RHEA:26152]
